Regulon: AHYPO_016595 targets
Species: Amaranthus hypochondriacus
Database: PlantRegMap
Method: promoter scan with the factor's binding motif, no further support

Genes with the motif in their promoter (861):
AHYPO_000046 AHYPO_000079 AHYPO_000094 AHYPO_000096 AHYPO_000097 AHYPO_000135 AHYPO_000233 AHYPO_000243 AHYPO_000262 AHYPO_000270 AHYPO_000273 AHYPO_000319 AHYPO_000348 AHYPO_000387 AHYPO_000427 AHYPO_000444 AHYPO_000501 AHYPO_000534 AHYPO_000539 AHYPO_000557 AHYPO_000576 AHYPO_000577 AHYPO_000608 AHYPO_000640 AHYPO_000658
AHYPO_000729 AHYPO_000737 AHYPO_000760 AHYPO_000818 AHYPO_000826 AHYPO_000873 AHYPO_000891 AHYPO_000910 AHYPO_001025 AHYPO_001084 AHYPO_001111 AHYPO_001196 AHYPO_001224 AHYPO_001296 AHYPO_001303 AHYPO_001327 AHYPO_001342 AHYPO_001397 AHYPO_001422 AHYPO_001432 AHYPO_001454 AHYPO_001472 AHYPO_001481 AHYPO_001496 AHYPO_001514
AHYPO_001519 AHYPO_001541 AHYPO_001551 AHYPO_001562 AHYPO_001589 AHYPO_001607 AHYPO_001627 AHYPO_001672 AHYPO_001683 AHYPO_001707 AHYPO_001736 AHYPO_001768 AHYPO_001773 AHYPO_001776 AHYPO_001777 AHYPO_001817 AHYPO_001839 AHYPO_001879 AHYPO_001927 AHYPO_001934 AHYPO_001937 AHYPO_001956 AHYPO_001958 AHYPO_001976 AHYPO_001977
AHYPO_001980 AHYPO_002025 AHYPO_002026 AHYPO_002027 AHYPO_002050 AHYPO_002162 AHYPO_002170 AHYPO_002214 AHYPO_002225 AHYPO_002230 AHYPO_002238 AHYPO_002262 AHYPO_002278 AHYPO_002318 AHYPO_002324 AHYPO_002338 AHYPO_002395 AHYPO_002417 AHYPO_002443 AHYPO_002452 AHYPO_002459 AHYPO_002465 AHYPO_002474 AHYPO_002476 AHYPO_002488
AHYPO_002494 AHYPO_002556 AHYPO_002571 AHYPO_002587 AHYPO_002590 AHYPO_002597 AHYPO_002611 AHYPO_002613 AHYPO_002620 AHYPO_002622 AHYPO_002626 AHYPO_002639 AHYPO_002670 AHYPO_002700 AHYPO_002712 AHYPO_002720 AHYPO_002732 AHYPO_002746 AHYPO_002783 AHYPO_002808 AHYPO_002830 AHYPO_002834 AHYPO_002888 AHYPO_002889 AHYPO_002919
AHYPO_002942 AHYPO_002945 AHYPO_002977 AHYPO_003013 AHYPO_003029 AHYPO_003071 AHYPO_003149 AHYPO_003156 AHYPO_003167 AHYPO_003227 AHYPO_003257 AHYPO_003264 AHYPO_003287 AHYPO_003301 AHYPO_003307 AHYPO_003383 AHYPO_003389 AHYPO_003391 AHYPO_003444 AHYPO_003467 AHYPO_003475 AHYPO_003489 AHYPO_003499 AHYPO_003552 AHYPO_003574
AHYPO_003576 AHYPO_003608 AHYPO_003625 AHYPO_003676 AHYPO_003719 AHYPO_003752 AHYPO_003756 AHYPO_003769 AHYPO_003811 AHYPO_003824 AHYPO_003834 AHYPO_003851 AHYPO_003900 AHYPO_003926 AHYPO_003954 AHYPO_003963 AHYPO_003986 AHYPO_003987 AHYPO_004007 AHYPO_004018 AHYPO_004058 AHYPO_004090 AHYPO_004093 AHYPO_004143 AHYPO_004162
AHYPO_004173 AHYPO_004195 AHYPO_004343 AHYPO_004405 AHYPO_004417 AHYPO_004439 AHYPO_004442 AHYPO_004451 AHYPO_004506 AHYPO_004510 AHYPO_004549 AHYPO_004570 AHYPO_004590 AHYPO_004646 AHYPO_004664 AHYPO_004684 AHYPO_004766 AHYPO_004786 AHYPO_004799 AHYPO_004811 AHYPO_004861 AHYPO_004879 AHYPO_004924 AHYPO_004927 AHYPO_004951
AHYPO_004985 AHYPO_005029 AHYPO_005047 AHYPO_005054 AHYPO_005109 AHYPO_005132 AHYPO_005138 AHYPO_005158 AHYPO_005161 AHYPO_005174 AHYPO_005245 AHYPO_005246 AHYPO_005258 AHYPO_005315 AHYPO_005317 AHYPO_005340 AHYPO_005346 AHYPO_005393 AHYPO_005413 AHYPO_005511 AHYPO_005531 AHYPO_005539 AHYPO_005548 AHYPO_005551 AHYPO_005583
AHYPO_005655 AHYPO_005695 AHYPO_005698 AHYPO_005757 AHYPO_005794 AHYPO_005872 AHYPO_005887 AHYPO_005959 AHYPO_006041 AHYPO_006045 AHYPO_006054 AHYPO_006076 AHYPO_006121 AHYPO_006144 AHYPO_006179 AHYPO_006211 AHYPO_006241 AHYPO_006288 AHYPO_006306 AHYPO_006317 AHYPO_006370 AHYPO_006372 AHYPO_006430 AHYPO_006447 AHYPO_006560
AHYPO_006582 AHYPO_006594 AHYPO_006642 AHYPO_006673 AHYPO_006678 AHYPO_006700 AHYPO_006741 AHYPO_006742 AHYPO_006757 AHYPO_006888 AHYPO_006905 AHYPO_006959 AHYPO_006991 AHYPO_007038 AHYPO_007040 AHYPO_007048 AHYPO_007050 AHYPO_007088 AHYPO_007102 AHYPO_007110 AHYPO_007114 AHYPO_007135 AHYPO_007152 AHYPO_007234 AHYPO_007277
AHYPO_007278 AHYPO_007322 AHYPO_007328 AHYPO_007342 AHYPO_007383 AHYPO_007441 AHYPO_007442 AHYPO_007503 AHYPO_007578 AHYPO_007607 AHYPO_007730 AHYPO_007763 AHYPO_007800 AHYPO_007822 AHYPO_007904 AHYPO_007925 AHYPO_007944 AHYPO_007982 AHYPO_008026 AHYPO_008032 AHYPO_008069 AHYPO_008074 AHYPO_008092 AHYPO_008118 AHYPO_008120
AHYPO_008129 AHYPO_008139 AHYPO_008149 AHYPO_008174 AHYPO_008200 AHYPO_008365 AHYPO_008450 AHYPO_008522 AHYPO_008582 AHYPO_008597 AHYPO_008604 AHYPO_008618 AHYPO_008619 AHYPO_008626 AHYPO_008630 AHYPO_008674 AHYPO_008689 AHYPO_008734 AHYPO_008774 AHYPO_008807 AHYPO_008808 AHYPO_008822 AHYPO_008837 AHYPO_008846 AHYPO_008869
AHYPO_008875 AHYPO_008891 AHYPO_008921 AHYPO_008931 AHYPO_008981 AHYPO_008986 AHYPO_008997 AHYPO_009045 AHYPO_009104 AHYPO_009196 AHYPO_009203 AHYPO_009294 AHYPO_009301 AHYPO_009306 AHYPO_009443 AHYPO_009499 AHYPO_009503 AHYPO_009519 AHYPO_009529 AHYPO_009554 AHYPO_009594 AHYPO_009630 AHYPO_009687 AHYPO_009688 AHYPO_009697
AHYPO_009821 AHYPO_009840 AHYPO_009852 AHYPO_009891 AHYPO_009904 AHYPO_009926 AHYPO_009955 AHYPO_009965 AHYPO_009981 AHYPO_009987 AHYPO_010003 AHYPO_010052 AHYPO_010067 AHYPO_010091 AHYPO_010092 AHYPO_010123 AHYPO_010174 AHYPO_010193 AHYPO_010203 AHYPO_010251 AHYPO_010255 AHYPO_010370 AHYPO_010389 AHYPO_010407 AHYPO_010419
AHYPO_010488 AHYPO_010491 AHYPO_010537 AHYPO_010554 AHYPO_010556 AHYPO_010581 AHYPO_010617 AHYPO_010623 AHYPO_010655 AHYPO_010662 AHYPO_010684 AHYPO_010685 AHYPO_010708 AHYPO_010730 AHYPO_010749 AHYPO_010773 AHYPO_010788 AHYPO_010832 AHYPO_010835 AHYPO_010854 AHYPO_010880 AHYPO_010885 AHYPO_010927 AHYPO_010986 AHYPO_010991
AHYPO_010993 AHYPO_011012 AHYPO_011019 AHYPO_011031 AHYPO_011071 AHYPO_011073 AHYPO_011074 AHYPO_011088 AHYPO_011178 AHYPO_011247 AHYPO_011289 AHYPO_011311 AHYPO_011360 AHYPO_011382 AHYPO_011443 AHYPO_011444 AHYPO_011450 AHYPO_011520 AHYPO_011574 AHYPO_011576 AHYPO_011590 AHYPO_011621 AHYPO_011702 AHYPO_011704 AHYPO_011729
AHYPO_011733 AHYPO_011735 AHYPO_011754 AHYPO_011755 AHYPO_011784 AHYPO_011828 AHYPO_011839 AHYPO_011843 AHYPO_011887 AHYPO_011897 AHYPO_011898 AHYPO_011936 AHYPO_011945 AHYPO_011949 AHYPO_011983 AHYPO_011998 AHYPO_012026 AHYPO_012037 AHYPO_012055 AHYPO_012127 AHYPO_012145 AHYPO_012161 AHYPO_012203 AHYPO_012240 AHYPO_012247
AHYPO_012274 AHYPO_012335 AHYPO_012364 AHYPO_012415 AHYPO_012466 AHYPO_012478 AHYPO_012504 AHYPO_012548 AHYPO_012562 AHYPO_012598 AHYPO_012603 AHYPO_012620 AHYPO_012623 AHYPO_012691 AHYPO_012728 AHYPO_012734 AHYPO_012787 AHYPO_012788 AHYPO_012842 AHYPO_012898 AHYPO_012960 AHYPO_012987 AHYPO_012990 AHYPO_013018 AHYPO_013029
AHYPO_013063 AHYPO_013133 AHYPO_013166 AHYPO_013224 AHYPO_013239 AHYPO_013356 AHYPO_013418 AHYPO_013470 AHYPO_013491 AHYPO_013518 AHYPO_013536 AHYPO_013586 AHYPO_013588 AHYPO_013597 AHYPO_013638 AHYPO_013648 AHYPO_013680 AHYPO_013684 AHYPO_013690 AHYPO_013734 AHYPO_013757 AHYPO_013761 AHYPO_013789 AHYPO_013831 AHYPO_013858
AHYPO_013861 AHYPO_013885 AHYPO_013915 AHYPO_013926 AHYPO_013952 AHYPO_013994 AHYPO_013997 AHYPO_013998 AHYPO_014002 AHYPO_014003 AHYPO_014012 AHYPO_014013 AHYPO_014030 AHYPO_014033 AHYPO_014039 AHYPO_014045 AHYPO_014130 AHYPO_014143 AHYPO_014154 AHYPO_014157 AHYPO_014230 AHYPO_014234 AHYPO_014269 AHYPO_014342 AHYPO_014360
AHYPO_014412 AHYPO_014415 AHYPO_014421 AHYPO_014426 AHYPO_014435 AHYPO_014458 AHYPO_014500 AHYPO_014521 AHYPO_014545 AHYPO_014589 AHYPO_014592 AHYPO_014594 AHYPO_014600 AHYPO_014644 AHYPO_014675 AHYPO_014697 AHYPO_014715 AHYPO_014729 AHYPO_014742 AHYPO_014791 AHYPO_014802 AHYPO_014834 AHYPO_014853 AHYPO_014869 AHYPO_014870
AHYPO_014875 AHYPO_014877 AHYPO_014883 AHYPO_014886 AHYPO_014897 AHYPO_015012 AHYPO_015016 AHYPO_015039 AHYPO_015042 AHYPO_015064 AHYPO_015113 AHYPO_015122 AHYPO_015127 AHYPO_015130 AHYPO_015137 AHYPO_015155 AHYPO_015173 AHYPO_015221 AHYPO_015237 AHYPO_015246 AHYPO_015247 AHYPO_015255 AHYPO_015262 AHYPO_015267 AHYPO_015275
AHYPO_015308 AHYPO_015344 AHYPO_015369 AHYPO_015380 AHYPO_015405 AHYPO_015507 AHYPO_015509 AHYPO_015536 AHYPO_015620 AHYPO_015621 AHYPO_015659 AHYPO_015726 AHYPO_015747 AHYPO_015750 AHYPO_015759 AHYPO_015778 AHYPO_015804 AHYPO_015826 AHYPO_015863 AHYPO_015872 AHYPO_015924 AHYPO_015938 AHYPO_015941 AHYPO_015951 AHYPO_015957
AHYPO_015961 AHYPO_015965 AHYPO_016022 AHYPO_016065 AHYPO_016117 AHYPO_016140 AHYPO_016163 AHYPO_016179 AHYPO_016203 AHYPO_016223 AHYPO_016231 AHYPO_016235 AHYPO_016237 AHYPO_016248 AHYPO_016300 AHYPO_016314 AHYPO_016379 AHYPO_016439 AHYPO_016504 AHYPO_016511 AHYPO_016536 AHYPO_016549 AHYPO_016579 AHYPO_016640 AHYPO_016663
AHYPO_016667 AHYPO_016715 AHYPO_016728 AHYPO_016756 AHYPO_016801 AHYPO_016813 AHYPO_016825 AHYPO_016847 AHYPO_016895 AHYPO_016955 AHYPO_016969 AHYPO_016997 AHYPO_017009 AHYPO_017037 AHYPO_017058 AHYPO_017098 AHYPO_017151 AHYPO_017171 AHYPO_017185 AHYPO_017193 AHYPO_017237 AHYPO_017254 AHYPO_017256 AHYPO_017288 AHYPO_017321
AHYPO_017358 AHYPO_017415 AHYPO_017444 AHYPO_017457 AHYPO_017495 AHYPO_017515 AHYPO_017548 AHYPO_017560 AHYPO_017566 AHYPO_017688 AHYPO_017817 AHYPO_017826 AHYPO_017876 AHYPO_017889 AHYPO_017894 AHYPO_017899 AHYPO_018023 AHYPO_018053 AHYPO_018056 AHYPO_018098 AHYPO_018106 AHYPO_018125 AHYPO_018147 AHYPO_018172 AHYPO_018194
AHYPO_018211 AHYPO_018243 AHYPO_018244 AHYPO_018266 AHYPO_018289 AHYPO_018334 AHYPO_018388 AHYPO_018462 AHYPO_018487 AHYPO_018534 AHYPO_018541 AHYPO_018590 AHYPO_018597 AHYPO_018610 AHYPO_018615 AHYPO_018650 AHYPO_018676 AHYPO_018685 AHYPO_018689 AHYPO_018695 AHYPO_018698 AHYPO_018733 AHYPO_018761 AHYPO_018777 AHYPO_018783
AHYPO_018808 AHYPO_018832 AHYPO_018835 AHYPO_018851 AHYPO_018878 AHYPO_018897 AHYPO_018903 AHYPO_018954 AHYPO_018971 AHYPO_018977 AHYPO_018979 AHYPO_018984 AHYPO_018986 AHYPO_018992 AHYPO_018996 AHYPO_019014 AHYPO_019046 AHYPO_019060 AHYPO_019070 AHYPO_019093 AHYPO_019160 AHYPO_019169 AHYPO_019175 AHYPO_019233 AHYPO_019270
AHYPO_019354 AHYPO_019385 AHYPO_019411 AHYPO_019427 AHYPO_019440 AHYPO_019441 AHYPO_019466 AHYPO_019539 AHYPO_019540 AHYPO_019554 AHYPO_019599 AHYPO_019608 AHYPO_019624 AHYPO_019672 AHYPO_019704 AHYPO_019759 AHYPO_019866 AHYPO_019885 AHYPO_019887 AHYPO_019899 AHYPO_019903 AHYPO_019933 AHYPO_019952 AHYPO_019955 AHYPO_019968
AHYPO_019983 AHYPO_020009 AHYPO_020065 AHYPO_020175 AHYPO_020180 AHYPO_020211 AHYPO_020212 AHYPO_020215 AHYPO_020226 AHYPO_020227 AHYPO_020252 AHYPO_020275 AHYPO_020276 AHYPO_020294 AHYPO_020310 AHYPO_020324 AHYPO_020341 AHYPO_020353 AHYPO_020354 AHYPO_020366 AHYPO_020371 AHYPO_020383 AHYPO_020446 AHYPO_020469 AHYPO_020470
AHYPO_020476 AHYPO_020522 AHYPO_020530 AHYPO_020533 AHYPO_020555 AHYPO_020576 AHYPO_020594 AHYPO_020609 AHYPO_020645 AHYPO_020659 AHYPO_020716 AHYPO_020739 AHYPO_020744 AHYPO_020746 AHYPO_020775 AHYPO_020799 AHYPO_020813 AHYPO_020882 AHYPO_020889 AHYPO_020949 AHYPO_020955 AHYPO_020978 AHYPO_021080 AHYPO_021088 AHYPO_021118
AHYPO_021146 AHYPO_021192 AHYPO_021263 AHYPO_021307 AHYPO_021399 AHYPO_021405 AHYPO_021407 AHYPO_021431 AHYPO_021442 AHYPO_021484 AHYPO_021490 AHYPO_021498 AHYPO_021523 AHYPO_021534 AHYPO_021553 AHYPO_021558 AHYPO_021684 AHYPO_021739 AHYPO_021750 AHYPO_021754 AHYPO_021789 AHYPO_021841 AHYPO_021889 AHYPO_021890 AHYPO_021934
AHYPO_021946 AHYPO_021956 AHYPO_021964 AHYPO_021988 AHYPO_022007 AHYPO_022019 AHYPO_022042 AHYPO_022053 AHYPO_022179 AHYPO_022188 AHYPO_022247 AHYPO_022279 AHYPO_022323 AHYPO_022356 AHYPO_022386 AHYPO_022399 AHYPO_022460 AHYPO_022490 AHYPO_022495 AHYPO_022522 AHYPO_022525 AHYPO_022534 AHYPO_022556 AHYPO_022578 AHYPO_022596
AHYPO_022607 AHYPO_022631 AHYPO_022665 AHYPO_022721 AHYPO_022763 AHYPO_022764 AHYPO_022790 AHYPO_022849 AHYPO_022958 AHYPO_022960 AHYPO_023032
